One subsystem of 244292.6 (emmamglass/ProbioticsAndWomensHealth), a genome-scale metabolic model of Mycobacterium nebraskense: 6 reactions and 1 gene.
The model file names no subsystems; reactions are grouped by the subsystem or pathway that their identifiers have in BiGG, VMH, KEGG or MetaCyc, so a group may be only a fragment of its pathway.

- 2-(2'-Methylthio)ethylmalate ⇌ 3-(2'-Methylthio)ethylmalate in the cytosol. 2-(2'-methylthio)ethylmalate hydroxymutase (EC 5.4.4.-), encoded by mpa:MAP_3026c.
- 2-(7'-Methylthio)heptylmalate ⇌ 3-(7'-Methylthio)heptylmalate in the cytosol. 2-(3'-methylthio)heptylmalate hydroxymutase (EC 5.4.4.-), encoded by mpa:MAP_3026c.
- 2-(4'-Methylthio)butylmalate ⇌ 3-(4'-Methylthio)butylmalate in the cytosol. 2-(3'-methylthio)butylmalate hydroxymutase (EC 5.4.4.-), encoded by mpa:MAP_3026c.
- 2-(5'-Methylthio)pentylmalate ⇌ 3-(5'-Methylthio)pentylmalate in the cytosol. 2-(3'-methylthio)pentylmalate hydroxymutase (EC 5.4.4.-), encoded by mpa:MAP_3026c.
- 2-(6'-Methylthio)hexylmalate ⇌ 3-(6'-Methylthio)hexylmalate in the cytosol. 2-(3'-methylthio)hexylmalate hydroxymutase (EC 5.4.4.-), encoded by mpa:MAP_3026c.
- 2-(3'-Methylthio)propylmalate ⇌ 3-(3'-Methylthio)propylmalate in the cytosol. 2-(3'-methylthio)propylmalate hydroxymutase (EC 5.4.4.-), encoded by mpa:MAP_3026c.

Subsystem: Glucosinolate biosynthesis